A KEGG organism pathway
Organism: Clostridium acetobutylicum EA 2018 (Prokaryotes > Bacteria > Clostridia > Clostridium)
Derived from the reference map by orthology, which does not show that the pathway is active here.

Reactions:
  5-Aminopentanoate <=> 5-Oxopentanoate. 5-Aminopentanoate + 2-Oxoglutarate <=> 5-Oxopentanoate + L-Glutamate (R02274, EC 2.6.1.48). Catalysed by 4-aminobutyrate aminotransferase / (S)-3-amino-2-methylpropionate transaminase / 5-aminovalerate transaminase: CEA_G0378, gabT (CEA_G1443).
  Acetoacetyl-CoA => Acetyl-CoA. 2 Acetyl-CoA <=> CoA + Acetoacetyl-CoA (R00238, EC 2.3.1.9). Catalysed by acetyl-CoA C-acetyltransferase: CEA_G2880, thil (CEA_P0077).
  Acetoacetate + Butanoyl-CoA => Acetoacetyl-CoA. Butanoyl-CoA + Acetoacetate <=> Butanoic acid + Acetoacetyl-CoA (R01365, EC 2.8.3.9). Catalysed by acetate CoA/acetoacetate CoA-transferase alpha subunit: ctfa (CEA_P0161); acetate CoA/acetoacetate CoA-transferase beta subunit: ctfb (CEA_P0162).
  D-Lysine <=> 6-Amino-2-oxohexanoate. D-Lysine + 2-Oxo acid <=> 6-Amino-2-oxohexanoate + D-Amino acid (R02851, EC 2.6.1.21). Catalysed by D-alanine transaminase: CEA_G0803.

Compounds on the reference map, across all species:
Acetyl-CoA; 2-Oxoglutarate; Glycine; Succinate; L-Lysine; Thiamin diphosphate; Butanoyl-CoA; Acetoacetate; 2-Oxoadipate; Acetoacetyl-CoA; L-Pipecolate; 5-Aminopentanoate; N6-(L-1,3-Dicarboxypropyl)-L-lysine; (S)-2,3,4,5-Tetrahydropyridine-2-carboxylate; Carnitine; Glutarate; Glutaryl-CoA; D-Lysine; Crotonoyl-CoA; L-2-Aminoadipate; 5-Aminopentanamide; (R)-2-Hydroxyglutarate; (3S)-3,6-Diaminohexanoate; (S)-3-Hydroxybutanoyl-CoA; 4-Trimethylammoniobutanal; 4-Trimethylammoniobutanoate; (3S,5S)-3,5-Diaminohexanoate; Procollagen 5-hydroxy-L-lysine; (3S)-3-Hydroxy-N6,N6,N6-trimethyl-L-lysine; Cadaverine; Protein lysine; N6-Acetyl-L-lysine; 5-Acetamidopentanoate; (S)-2-Hydroxyglutarate; 6-Amino-2-oxohexanoate; 5-Oxopentanoate; 5-Phosphooxy-L-lysine; (S)-5-Amino-3-oxohexanoic acid; N6,N6,N6-Trimethyl-L-lysine; D-Lysopine; L-2-Aminoadipate 6-semialdehyde; Delta1-Piperideine-2-carboxylate; 5-(D-Galactosyloxy)-L-lysine-procollagen; (2R,5S)-2,5-Diaminohexanoate; L-3-Aminobutyryl-CoA; Protein N6-methyl-L-lysine; Protein N6,N6-dimethyl-L-lysine; Protein N6,N6,N6-trimethyl-L-lysine; 6-Acetamido-2-oxohexanoate; 2-Amino-5-oxohexanoate; [Dihydrolipoyllysine-residue succinyltransferase] S-glutaryldihydrolipoyllysine; 5-Aminopentanal; Enzyme N6-(lipoyl)lysine; Enzyme N6-(dihydrolipoyl)lysine; L-Hydroxylysine; 4-Carboxy-1-hydroxybutyryl-ThPP

The pathway described above: Lysine degradation - Clostridium acetobutylicum EA 2018
KEGG pathway cay00310
Class: Metabolism > Amino acid metabolism

Related pathways:
  Citrate cycle (TCA cycle); Lysine biosynthesis; Biotin metabolism
